Organism: Corynebacterium durum F0235. Proteins placed by automatic annotation (unreviewed entries).

Member: tRNA (guanine(46)-N(7))-methyltransferase (EC 2.1.1.33). Genes: trmB (HMPREF9997_02434, L1MAU1)
  guanosine(46) in tRNA + S-adenosyl-L-methionine = N(7)-methylguanosine(46) in tRNA + S-adenosyl-L-homocysteine [RHEA:42708]

Pathway: N(7)-methylguanine-tRNA biosynthesis (trna modification) in Corynebacterium durum F0235.
